Organism: Pseudomonas endophytica. Proteins placed by automatic annotation (unreviewed entries).

Sub-pathway: acetoacetate and fumarate from L-phenylalanine
Step 1 of 6: phenylalanine 4-monooxygenase (EC 1.14.16.1). Genes: phhA (AQS70_19330, A0A0Q1CJX0)
  (6R)-L-erythro-5,6,7,8-tetrahydrobiopterin + L-phenylalanine + O2 = (4aS,6R)-4a-hydroxy-L-erythro-5,6,7,8-tetrahydrobiopterin + L-tyrosine [RHEA:20273]
Step 4 of 6: homogentisate 1,2-dioxygenase (EC 1.13.11.5). Genes: hmgA (AQS70_02735, A0A0N8VSE7)
  homogentisate + O2 = 4-maleylacetoacetate + H(+) [RHEA:15449]

Not placed at a step:
Other members. Genes: AQS70_02740 (A0A0Q0X7S2)

Pathway: L-phenylalanine degradation (amino-acid degradation) in Pseudomonas endophytica.
